Organism: Sphaerisporangium siamense. Proteins placed by automatic annotation (unreviewed entries).

Sub-pathway: iminoaspartate from L-aspartate (oxidase route)
Step 1 of 1: L-aspartate oxidase (EC 1.4.3.16); nicotinate-nucleotide diphosphorylase (carboxylating) (EC 2.4.2.19). Genes: BJ982_001770 (A0A7W7GAP7)
  L-aspartate + O2 = iminosuccinate + H2O2 [RHEA:25876]
  nicotinate beta-D-ribonucleotide + CO2 + diphosphate = quinolinate + 5-phospho-alpha-D-ribose 1-diphosphate + 2 H(+) [RHEA:12733]

Sub-pathway: nicotinate D-ribonucleotide from nicotinate
Step 1 of 1: nicotinate phosphoribosyltransferase (EC 6.3.4.21). Genes: BJ982_007157 (A0A7W7DF33)
  5-phospho-alpha-D-ribose 1-diphosphate + nicotinate + ATP + H2O = nicotinate beta-D-ribonucleotide + ADP + phosphate + diphosphate [RHEA:36163]

Sub-pathway: deamido-NAD(+) from nicotinate D-ribonucleotide
Step 1 of 1: nicotinate-nucleotide adenylyltransferase (EC 2.7.7.18). Genes: nadD (BJ982_003596, A0A7W7GA35)
  nicotinate beta-D-ribonucleotide + ATP + H(+) = deamido-NAD(+) + diphosphate [RHEA:22860]

Sub-pathway: NAD(+) from deamido-NAD(+) (L-Gln route)
Step 1 of 1: NAD(+) synthase (glutamine-hydrolyzing) (EC 6.3.5.1). Genes: nadE (BJ982_006556, A0A7W7DDV3)
  deamido-NAD(+) + L-glutamine + ATP + H2O = L-glutamate + AMP + diphosphate + NAD(+) + H(+) [RHEA:24384]

Sub-pathway: quinolinate from L-kynurenine
Step 2 of 3: kynureninase (EC 3.7.1.3). Genes: kynU (BJ982_007511, A0A7W7GDT4)
  3-hydroxy-L-kynurenine + H2O = 3-hydroxyanthranilate + L-alanine + H(+) [RHEA:25143]
  L-kynurenine + H2O = anthranilate + L-alanine + H(+) [RHEA:16813]

Sub-pathway: quinolinate from iminoaspartate
Step 1 of 1: quinolinate synthase (EC 2.5.1.72). Genes: nadA (BJ982_006488, A0A7W7DEB3)
  iminosuccinate + dihydroxyacetone phosphate = quinolinate + phosphate + 2 H2O + H(+) [RHEA:25888]

Pathway: NAD(+) biosynthesis (cofactor biosynthesis) in Sphaerisporangium siamense.
